Glycerophospholipid metabolism in Corynebacterium lipophiloflavum DSM 44291

Class: Membrane lipid metabolism. Proteins placed by automatic annotation (unreviewed entries).

Member: glycerol-3-phosphate dehydrogenase [NAD(P)(+)] (EC 1.1.1.94); glycerol-3-phosphate dehydrogenase (NAD(+)) (EC 1.1.1.8). Genes: gpsA (HMPREF0298_0410, C0XPP0)
  sn-glycerol 3-phosphate + NAD(+) = dihydroxyacetone phosphate + NADH + H(+) [RHEA:11092]
  sn-glycerol 3-phosphate + NADP(+) = dihydroxyacetone phosphate + NADPH + H(+) [RHEA:11096]
